Sulfur metabolism - Vibrio metoecus
KEGG pathway vmt00920
Organism: Vibrio metoecus (Prokaryotes > Bacteria > other Gammaproteobacteria > Vibrio)
Derived from the reference map by orthology, which does not show that the pathway is active here.
Class: Metabolism > Energy metabolism

Sulfur is an essential element for life and the metabolism of organic sulfur compounds plays an important role in the global sulfur cycle. Sulfur occurs in various oxidation states ranging from +6 in sulfate to -2 in sulfide (H2S). Sulfate reduction can occur in both an energy consuming assimilatory pathway and an energy producing dissimilatory pathway. The assimilatory pathway, which is found in a wide range of organisms, produces reduced sulfur compounds for the biosynthesis of S-containing amino acids and does not lead to direct excretion of sulfide. In the dissimilatory pathway, which is restricted to obligatory anaerobic bacterial and archaeal lineages, sulfate (or sulfur) is the terminal electron acceptor of the respiratory chain producing large quantities of inorganic sulfide. Both pathways start from the activation of sulfate by reaction with ATP to form adenylyl sulfate (APS). In the assimilatory pathway APS is converted to 3'-phosphoadenylyl sulfate (PAPS) and then reduced to sulfite, and sulfite is further reduced to sulfide by the assimilatory sulfite reductase. In the dissimilatory pathway APS is directly reduced to sulfite, and sulfite is further reduced to sulfide by the dissimilatory sulfite reductase. The capacity for oxidation of sulfur is quite widespread among bacteria and archaea, comprising phototrophs and chemolithoautotrophs. The SOX (sulfur-oxidation) system is a well-known sulfur oxidation pathway and is found in both photosynthetic and non-photosynthetic sulfur-oxidizing bacteria. Green sulfur bacteria and purple sulfur bacteria carry out anoxygenic photosynthesis with reduced sulfur compounds such as sulfide and elemental sulfur, as well as thiosulfate (in some species with the SOX system), as the electron donor for photoautotrophic growth. In some chemolithoautotrophic sulfur oxidizers (such as Thiobacillus denitrificans), it has been suggested that dissimilatory sulfur reduction enzymes operate in the reverse direction, forming a sulfur oxidation pathway from sulfite to APS and then to sulfate.

## Assimilatory sulfate reduction, sulfate => H2S (module M00176, complete in this genome)
1) Sulfate <=> Adenylyl sulfate. ATP + Sulfate <=> Diphosphate + Adenylyl sulfate (R00529, EC 2.7.7.4). Catalysed by sulfate adenylyltransferase subunit 1: cysN (QYQ96_01670); sulfate adenylyltransferase subunit 2: cysD (QYQ96_01665).
2) Adenylyl sulfate => 3'-Phosphoadenylyl sulfate. ATP + Adenylyl sulfate <=> ADP + 3'-Phosphoadenylyl sulfate (R00509, EC 2.7.1.25). Catalysed by adenylylsulfate kinase: cysC (QYQ96_01675).
3) 3'-Phosphoadenylyl sulfate => Sulfite. Thioredoxin + 3'-Phosphoadenylyl sulfate <=> Thioredoxin disulfide + Sulfite + Adenosine 3',5'-bisphosphate (R02021, EC 1.8.4.8). Catalysed by phosphoadenosine phosphosulfate reductase: QYQ96_11910.
4) Sulfite <=> Hydrogen sulfide. Hydrogen sulfide + 3 NADP+ + 3 H2O <=> Sulfite + 3 NADPH + 3 H+ (R00858, EC 1.8.1.2). Catalysed by sulfite reductase (NADPH) flavoprotein alpha-component: QYQ96_11920; sulfite reductase (NADPH) hemoprotein beta-component: cysI (QYQ96_11915).

## Cysteine biosynthesis, serine => cysteine (module M00021, complete in this genome)
1) L-Serine => O-Acetyl-L-serine. L-Serine + Acetyl-CoA <=> O-Acetyl-L-serine + CoA (R00586, EC 2.3.1.30). Catalysed by serine O-acetyltransferase: cysE (QYQ96_01230), vpsG (QYQ96_09365), vpsC (QYQ96_09395).
2) O-Acetyl-L-serine + Hydrogen sulfide => L-Cysteine. O-Acetyl-L-serine + Hydrogen sulfide <=> L-Cysteine + Acetate (R00897, EC 2.5.1.47). Catalysed by cysteine synthase: cysK (QYQ96_09160).

## Further reactions
3'-Phosphoadenylyl sulfate => Adenylyl sulfate. 3'-Phosphoadenylyl sulfate + H2O <=> Adenylyl sulfate + Orthophosphate (R00508, EC 3.1.3.7). Catalysed by 3'(2'), 5'-bisphosphate nucleotidase: cysQ (QYQ96_00890).
O-Succinyl-L-homoserine + Hydrogen sulfide => Succinate + L-Homocysteine. O-Succinyl-L-homoserine + Hydrogen sulfide <=> L-Homocysteine + Succinate (R01288, EC 2.5.1.48). Catalysed by cystathionine gamma-synthase: QYQ96_01080.
Hydrogen sulfide => Polysulfide. n Hydrogen sulfide + n Quinone <=> Polysulfide + n Hydroquinone (R10152, EC 1.8.5.4). Catalysed by sulfide:quinone oxidoreductase: QYQ96_01370.
Thiosulfate => Sulfite. Thiosulfate + Cyanide ion <=> Sulfite + Thiocyanate (R01931, EC 2.8.1.1). Catalysed by thiosulfate/3-mercaptopyruvate sulfurtransferase: QYQ96_06270, QYQ96_14165; thiosulfate sulfurtransferase: glpE (QYQ96_00450); thiosulfate sulfurtransferase: QYQ96_18460.
L-Homoserine => O-Succinyl-L-homoserine. Succinyl-CoA + L-Homoserine <=> CoA + O-Succinyl-L-homoserine (R01777, EC 2.3.1.46). Catalysed by homoserine O-succinyltransferase/O-acetyltransferase: metA (QYQ96_06140).

## Other genes on the map
cysP (QYQ96_11180): thiosulfate ABC transporter substrate-binding protein CysP [K02048]
cysT (QYQ96_11175): sulfate/thiosulfate ABC transporter permease CysT [K02046]
cysW (QYQ96_11170): sulfate ABC transporter permease subunit CysW [K02047]
QYQ96_11165: sulfate/molybdate ABC transporter ATP-binding protein [K02045; EC 7.3.2.3]

## Modules complete in this genome
Cysteine biosynthesis, serine => cysteine (M00021)
Assimilatory sulfate reduction, sulfate => H2S (M00176)
